Organism: Oryza sativa ssp. japonica
Source: MapMan bin assignment (PLAZA 5.0)

P24 GPI-anchor complex (9):
- LOC107277290 (transmembrane emp24 domain-containing protein p24delta4)
- LOC4330850 (transmembrane emp24 domain-containing protein p24delta3)
- LOC4332955 (transmembrane emp24 domain-containing protein p24delta9)
- LOC4334079 (transmembrane emp24 domain-containing protein p24beta3)
- LOC4340456 (transmembrane emp24 domain-containing protein p24delta3)
- LOC4344005 (transmembrane emp24 domain-containing protein p24delta9)
- LOC4346143 (transmembrane emp24 domain-containing protein p24beta2)
- LOC4347237 (transmembrane emp24 domain-containing protein p24delta4)
- LOC4347521 (transmembrane emp24 domain-containing protein p24beta2)

Membrane (2):
- LOC4340041 (protein cornichon homolog 4)
- LOC4352293 (protein cornichon homolog 2-like)

MapMan bin: Vesicle trafficking > ER export trafficking > protein cargo receptor activities
Identifier: 22.1.2
Parent bin: Vesicle trafficking > ER export trafficking
Child terms with annotated genes: Vesicle trafficking > ER export trafficking > protein cargo receptor activities > P24 GPI-anchor protein cargo receptor complex (9); Vesicle trafficking > ER export trafficking > protein cargo receptor activities > membrane protein cargo receptor (CNIH) (2)
